L-isoleucine biosynthesis in Spirochaeta isovalerica

Class: Amino-acid biosynthesis. Proteins placed by automatic annotation (unreviewed entries).

Sub-pathway: 2-oxobutanoate from L-threonine
Step 1 of 1: threonine ammonia-lyase (EC 4.3.1.19). Genes: ilvA (HNR50_003696, A0A841RHJ7)
  L-threonine = 2-oxobutanoate + NH4(+) [RHEA:22108]

Sub-pathway: 2-oxobutanoate from pyruvate
Step 1 of 3: (R)-citramalate synthase (EC 2.3.3.21). Genes: HNR50_000671 (A0A841R8I0)
  pyruvate + acetyl-CoA + H2O = (3R)-citramalate + CoA + H(+) [RHEA:19045]

Sub-pathway: L-isoleucine from 2-oxobutanoate
Step 1 of 4: acetolactate synthase (EC 2.2.1.6). Genes: HNR50_002965 (A0A841RBE2), HNR50_002966 (A0A841RC77)
  2 pyruvate + H(+) = (2S)-2-acetolactate + CO2 [RHEA:25249]
Step 2 of 4: ketol-acid reductoisomerase (NADP(+)) (EC 1.1.1.86); ketol-acid reductoisomerase [NAD(P)(+)] (EC 1.1.1.383). Genes: ilvC (HNR50_004144, A0A841REE2)
  (2R)-2,3-dihydroxy-3-methylbutanoate + NADP(+) = (2S)-2-acetolactate + NADPH + H(+) [RHEA:22068]
  (2R,3R)-2,3-dihydroxy-3-methylpentanoate + NADP(+) = (S)-2-ethyl-2-hydroxy-3-oxobutanoate + NADPH + H(+) [RHEA:13493]
Step 3 of 4: dihydroxy-acid dehydratase (EC 4.2.1.9). Genes: ilvD (HNR50_004254, A0A841RAY9)
  (2R)-2,3-dihydroxy-3-methylbutanoate = 3-methyl-2-oxobutanoate + H2O [RHEA:24809]
  (2R,3R)-2,3-dihydroxy-3-methylpentanoate = (S)-3-methyl-2-oxopentanoate + H2O [RHEA:27694]
Step 4 of 4: branched-chain-amino-acid transaminase (EC 2.6.1.42). Genes: HNR50_003372 (A0A841RHB7)
  L-valine + 2-oxoglutarate = 3-methyl-2-oxobutanoate + L-glutamate [RHEA:24813]
  L-leucine + 2-oxoglutarate = 4-methyl-2-oxopentanoate + L-glutamate [RHEA:18321]
  L-isoleucine + 2-oxoglutarate = (S)-3-methyl-2-oxopentanoate + L-glutamate [RHEA:24801]
